A KEGG organism pathway
Organism: Arcticibacterium luteifluviistationis (Prokaryotes > Bacteria > Bacteroidota > Arcticibacterium)
The steps and any description are KEGG's general ones. This genome's genes are matched to them by orthology.

Reaction sequence 1
1) 2-Oxoglutarate + Enzyme N6-(lipoyl)lysine => [Dihydrolipoyllysine-residue succinyltransferase] S-succinyldihydrolipoyllysine. 2-Oxoglutarate + Thiamin diphosphate <=> 3-Carboxy-1-hydroxypropyl-ThPP + CO2 (R00621, EC 1.2.4.2). Catalysed by 2-oxoglutarate dehydrogenase E1 component: DJ013_08170. Then: 3-Carboxy-1-hydroxypropyl-ThPP + Enzyme N6-(lipoyl)lysine <=> [Dihydrolipoyllysine-residue succinyltransferase] S-succinyldihydrolipoyllysine + Thiamin diphosphate (R03316, EC 1.2.4.2). Catalysed by 2-oxoglutarate dehydrogenase E1 component: DJ013_08170. Alternatively: 2-Oxoglutarate + Enzyme N6-(lipoyl)lysine <=> [Dihydrolipoyllysine-residue succinyltransferase] S-succinyldihydrolipoyllysine + CO2 (R01700, EC 1.2.4.2). Catalysed by 2-oxoglutarate dehydrogenase E1 component: DJ013_08170.
2) [Dihydrolipoyllysine-residue succinyltransferase] S-succinyldihydrolipoyllysine <=> Succinyl-CoA + Enzyme N6-(dihydrolipoyl)lysine. Succinyl-CoA + Enzyme N6-(dihydrolipoyl)lysine <=> CoA + [Dihydrolipoyllysine-residue succinyltransferase] S-succinyldihydrolipoyllysine (R02570, EC 2.3.1.61). Catalysed by 2-oxoglutarate dehydrogenase E2 component (dihydrolipoamide succinyltransferase): DJ013_03180, DJ013_08165.
3) Enzyme N6-(dihydrolipoyl)lysine <=> Enzyme N6-(lipoyl)lysine. Enzyme N6-(dihydrolipoyl)lysine + NAD+ <=> Enzyme N6-(lipoyl)lysine + NADH + H+ (R07618, EC 1.8.1.4). Catalysed by dihydrolipoyl dehydrogenase: lpdA (DJ013_08160), lpdA (DJ013_16530).
4) Succinyl-CoA <=> Succinate. ATP + Succinate + CoA <=> ADP + Orthophosphate + Succinyl-CoA (R00405, EC 6.2.1.5). Catalysed by succinyl-CoA synthetase alpha subunit: DJ013_12895; succinyl-CoA synthetase beta subunit: DJ013_09690.
5) Succinate <=> Fumarate. Quinone + Succinate <=> Hydroquinone + Fumarate (R02164, EC 1.3.5.1). Catalysed by succinate dehydrogenase flavoprotein subunit: DJ013_15490; succinate dehydrogenase iron-sulfur subunit: DJ013_15495.
6) Fumarate <=> (S)-Malate. (S)-Malate <=> Fumarate + H2O (R01082, EC 4.2.1.2). Catalysed by fumarate hydratase, class II: fumC (DJ013_09625).
7) (S)-Malate => Oxaloacetate. (S)-Malate + NAD+ <=> Oxaloacetate + NADH + H+ (R00342, EC 1.1.1.37). Catalysed by malate dehydrogenase: mdh (DJ013_21845). Alternatively: (S)-Malate + Quinone <=> Oxaloacetate + Hydroquinone (R00361, EC 1.1.5.4). Catalysed by malate dehydrogenase (quinone): mqo (DJ013_19820).

Reaction sequence 2
1) Oxaloacetate + Acetyl-CoA <=> Citrate. Citrate + CoA <=> Acetyl-CoA + H2O + Oxaloacetate (R00351, EC 2.3.3.1, 2.3.3.5). Catalysed by citrate synthase: gltA (DJ013_12370); 2-methylcitrate synthase: DJ013_17550.
2) Citrate <=> Isocitrate. Citrate <=> cis-Aconitate + H2O (R01325, EC 4.2.1.3). Catalysed by aconitate hydratase: DJ013_12125. Then: Isocitrate <=> cis-Aconitate + H2O (R01900, EC 4.2.1.3). Catalysed by aconitate hydratase: DJ013_12125. Alternatively: Citrate <=> Isocitrate (R01324, EC 4.2.1.3). Catalysed by aconitate hydratase: DJ013_12125.
3) Isocitrate => 2-Oxoglutarate. Isocitrate + NADP+ <=> Oxalosuccinate + NADPH + H+ (R01899, EC 1.1.1.42). Catalysed by isocitrate dehydrogenase: DJ013_16370. Then: Oxalosuccinate <=> 2-Oxoglutarate + CO2 (R00268, EC 1.1.1.42). Catalysed by isocitrate dehydrogenase: DJ013_16370. Alternatively: Isocitrate + NADP+ <=> 2-Oxoglutarate + CO2 + NADPH + H+ (R00267, EC 1.1.1.42). Catalysed by isocitrate dehydrogenase: DJ013_16370.

Reaction sequence 3
1) Pyruvate + Thiamin diphosphate => 2-(alpha-Hydroxyethyl)thiamine diphosphate. Pyruvate + Thiamin diphosphate <=> 2-(alpha-Hydroxyethyl)thiamine diphosphate + CO2 (R00014, EC 1.2.4.1). Catalysed by pyruvate dehydrogenase E1 component subunit alpha: pdhA (DJ013_16710); pyruvate dehydrogenase E1 component subunit beta: DJ013_05305.
2) 2-(alpha-Hydroxyethyl)thiamine diphosphate + Enzyme N6-(lipoyl)lysine <=> [Dihydrolipoyllysine-residue acetyltransferase] S-acetyldihydrolipoyllysine + Thiamin diphosphate (R03270, EC 1.2.4.1). Catalysed by pyruvate dehydrogenase E1 component subunit alpha: pdhA; pyruvate dehydrogenase E1 component subunit beta: DJ013_05305.
3) [Dihydrolipoyllysine-residue acetyltransferase] S-acetyldihydrolipoyllysine <=> Acetyl-CoA + Enzyme N6-(dihydrolipoyl)lysine. Acetyl-CoA + Enzyme N6-(dihydrolipoyl)lysine <=> CoA + [Dihydrolipoyllysine-residue acetyltransferase] S-acetyldihydrolipoyllysine (R02569, EC 2.3.1.12). Catalysed by pyruvate dehydrogenase E2 component (dihydrolipoyllysine-residue acetyltransferase): DJ013_04715.
  Alternative to steps 1-3: Pyruvate => Acetyl-CoA. Pyruvate + CoA + NAD+ <=> Acetyl-CoA + CO2 + NADH + H+ (R00209, EC 1.2.1.104). Catalysed by pyruvate dehydrogenase E1 component subunit alpha: pdhA; pyruvate dehydrogenase E1 component subunit beta: DJ013_05305; dihydrolipoyl dehydrogenase: lpdA; pyruvate dehydrogenase E2 component (dihydrolipoyllysine-residue acetyltransferase): DJ013_04715.
4) Enzyme N6-(dihydrolipoyl)lysine <=> Enzyme N6-(lipoyl)lysine. Reaction R07618 (lpdA), as in step 3 of reaction sequence 1.

Further reactions
  Pyruvate => Oxaloacetate. ATP + Pyruvate + HCO3- <=> ADP + Orthophosphate + Oxaloacetate (R00344, EC 6.4.1.1). Catalysed by pyruvate carboxylase: DJ013_16410.

Name of this pathway: Citrate cycle (TCA cycle) - Arcticibacterium luteifluviistationis
KEGG pathway als00020
Class: Metabolism > Carbohydrate metabolism

Modules complete in this genome
  Citrate cycle, first carbon oxidation, oxaloacetate => 2-oxoglutarate (M00010)
  Citrate cycle, second carbon oxidation, 2-oxoglutarate => oxaloacetate (M00011)
  Pyruvate oxidation, pyruvate => acetyl-CoA (M00307)
  Methylcitrate cycle (M00982)
